L-tryptophan biosynthesis in Streptomyces hoynatensis

Class: Amino-acid biosynthesis. Proteins placed by automatic annotation (unreviewed entries).

Sub-pathway: L-tryptophan from chorismate
Step 1 of 5: anthranilate synthase (EC 4.1.3.27). Genes: trpE (D7294_12980, A0A3A9Z269)
  chorismate + L-glutamine = anthranilate + pyruvate + L-glutamate + H(+) [RHEA:21732]
Step 2 of 5: anthranilate phosphoribosyltransferase (EC 2.4.2.18). Genes: trpD (D7294_12485, A0A3A9Z354)
  N-(5-phospho-beta-D-ribosyl)anthranilate + diphosphate = 5-phospho-alpha-D-ribose 1-diphosphate + anthranilate [RHEA:11768]
Step 3 of 5: phosphoribosylanthranilate isomerase (EC 5.3.1.24); 1-(5-phosphoribosyl)-5-[(5-phosphoribosylamino)methylideneamino]imidazole-4-carboxamide isomerase (EC 5.3.1.16). Genes: priA (D7294_12880, A0A3A9Z4L7)
  N-(5-phospho-beta-D-ribosyl)anthranilate = 1-(2-carboxyphenylamino)-1-deoxy-D-ribulose 5-phosphate [RHEA:21540]
  1-(5-phospho-beta-D-ribosyl)-5-[(5-phospho-beta-D-ribosylamino)methylideneamino]imidazole-4-carboxamide = 5-[(5-phospho-1-deoxy-D-ribulos-1-ylimino)methylamino]-1-(5-phospho-beta-D-ribosyl)imidazole-4-carboxamide [RHEA:15469]
Step 4 of 5: indole-3-glycerol-phosphate synthase (EC 4.1.1.48). Genes: trpC (D7294_13000, A0A3A9Z4N6)
  1-(2-carboxyphenylamino)-1-deoxy-D-ribulose 5-phosphate + H(+) = (1S,2R)-1-C-(indol-3-yl)glycerol 3-phosphate + CO2 + H2O [RHEA:23476]
Step 5 of 5: tryptophan synthase (EC 4.2.1.20). Genes: trpB (D7294_13005, A0A3A9Z4W6), trpA (D7294_13010, A0A3A9Z5F6)
  (1S,2R)-1-C-(indol-3-yl)glycerol 3-phosphate + L-serine = D-glyceraldehyde 3-phosphate + L-tryptophan + H2O [RHEA:10532]
